One subsystem of EMBL GEMs unicellular cyanobacterium SU2, a genome-scale metabolic model of unicellular cyanobacterium SU2: 22 reactions and 36 genes.
The model file names no subsystems; reactions are grouped by the subsystem or pathway that their identifiers have in BiGG, VMH, KEGG or MetaCyc, so a group may be only a fragment of its pathway.

- ATP [cytosol] + H2O [cytosol] + Calcium [extracellular space] -> ADP [cytosol] + Calcium [cytosol] + H+ [cytosol] + Phosphate [cytosol]. Calcium transport via ABC system (EC 3.6.3.8), encoded by WP_085433307.1.
- 4 H+ [cytosol] + 0.5 O2 [periplasm] + 2 Ferrocytochrome c6 [periplasm] -> 2 H+ [periplasm] + H2O [periplasm] + 2 Ferricytochrome c6 [periplasm]. Cytochrome c oxidase, synechocystis (2 protons), encoded by WP_085436284.1 and WP_085436290.1 and WP_085436291.1.
- 2 H+ [cytosol] + 0.5 O2 [cytosol] + Ubiquinol-8 [cytosol] -> H2O [cytosol] + Ubiquinone-8 [cytosol] + 2 H+ [extracellular space]. Cytochrome oxidase bd (ubiquinol-8: 2 protons), no gene assigned.
- Ubiquinone-8 [cytosol] + D-Glucose [periplasm] + H2O [periplasm] -> Ubiquinol-8 [cytosol] + D-Gluconate [periplasm] + H+ [periplasm]. Glucose dehydrogenase (ubiquinone-8 as acceptor) (periplasm), encoded by WP_085435375.1.
- L-Lactate + Ubiquinone-8 -> Pyruvate + Ubiquinol-8 in the cytosol. L-Lactate dehydrogenase (ubiquinone) (EC 1.1.2.3), encoded by WP_085435605.1.
- L-Lactate + Menaquinone 8 -> Menaquinol 8 + Pyruvate in the cytosol. L-Lactate dehydrogenase (menaquinone) (EC 1.1.2.3), encoded by WP_085435605.1.
- H+ + Menaquinone 8 + Nicotinamide adenine dinucleotide - reduced -> Menaquinol 8 + Nicotinamide adenine dinucleotide in the cytosol. NADH dehydrogenase (menaquinone-8 & 0 protons), encoded by WP_085433960.1 or WP_085434417.1.
- H+ + Nicotinamide adenine dinucleotide - reduced + Ubiquinone-8 -> Nicotinamide adenine dinucleotide + Ubiquinol-8 in the cytosol. NADH dehydrogenase (ubiquinone-8 ), encoded by WP_085432503.1 or WP_085433960.1 or WP_085434417.1 or WP_085436281.1.
- H+ + Nicotinamide adenine dinucleotide phosphate - reduced + Ubiquinone-8 -> Nicotinamide adenine dinucleotide phosphate + Ubiquinol-8 in the cytosol. NADPH Quinone Reductase (Ubiquinone-8), encoded by WP_085434634.1 or WP_085436808.1.
- H+ + Menaquinone 8 + Nicotinamide adenine dinucleotide phosphate - reduced -> Menaquinol 8 + Nicotinamide adenine dinucleotide phosphate in the cytosol. NADPH Quinone Reductase (Menaquinone-8), encoded by WP_085434634.1.
- Nicotinamide adenine dinucleotide + Nicotinamide adenine dinucleotide phosphate - reduced -> Nicotinamide adenine dinucleotide - reduced + Nicotinamide adenine dinucleotide phosphate in the cytosol. NAD transhydrogenase (EC 1.6.1.3), encoded by (WP_085432878.1 and WP_085432880.1) or (WP_085432878.1 and WP_085432879.1 and WP_085432880.1).
- 2 H+ [cytosol] + Nitrate [cytosol] + Ubiquinol-8 [cytosol] -> H2O [cytosol] + Nitrite [cytosol] + Ubiquinone-8 [cytosol] + 2 H+ [extracellular space]. Nitrate reductase (Ubiquinol-8), no gene assigned.
- Ubiquinone-8 + Succinate -> Fumarate + Ubiquinol-8 in the cytosol. Succinate dehydrogenase (irreversible), encoded by WP_085434523.1 and WP_085435365.1.
- Nicotinamide adenine dinucleotide - reduced [cytosol] + Nicotinamide adenine dinucleotide phosphate [cytosol] + 2 H+ [periplasm] -> 2 H+ [cytosol] + Nicotinamide adenine dinucleotide [cytosol] + Nicotinamide adenine dinucleotide phosphate - reduced [cytosol]. NAD(P) transhydrogenase (periplasm) (EC 1.6.1.1), encoded by WP_085432878.1 and WP_085432880.1.
- H+ + Nicotinamide adenine dinucleotide phosphate - reduced + Oxidized thioredoxin -> Nicotinamide adenine dinucleotide phosphate + Reduced thioredoxin in the cytosol. Thioredoxin reductase (NADPH) (EC 1.8.1.9), encoded by WP_085435200.1.
- 0.5 O2 + Plastoquinol -> H2O + Plastoquinone in the periplasm. Cytochrome oxidase bd (plastocianine-8  2 protons) (periplasm), encoded by WP_085435341.1 and WP_085435342.1.
- 4 H+ [cytosol] + Nicotinamide adenine dinucleotide phosphate - reduced [cytosol] + Plastoquinone [periplasm] -> Nicotinamide adenine dinucleotide phosphate [cytosol] + 3 H+ [periplasm] + Plastoquinol [periplasm]. NAD(P)H dehydrogenase (plastoquinone-8 & 3 protons) (periplasm), encoded by (WP_085432503.1 and WP_085432589.1 and WP_085432859.1 and WP_085432860.1 and WP_085432861.1 and WP_085432862.1 and WP_085432897.1 and WP_085433396.1 and WP_085433735.1 and WP_085433736.1 and WP_085433737.1 and WP_085434066.1 and WP_085434067.1 and WP_085434068.1 and WP_085435660.1 and WP_085436560.1) or (WP_085432503.1 and WP_085432589.1 and WP_085432859.1 and WP_085432860.1 and WP_085432861.1 and WP_085432862.1 and WP_085432897.1 and WP_085433735.1 and WP_085433736.1 and WP_085433737.1 and WP_085434066.1 and WP_085434067.1 and WP_085434068.1 and WP_085434949.1 and WP_085435660.1 and WP_085436560.1).
- 4 H+ [cytosol] + Nicotinamide adenine dinucleotide - reduced [cytosol] + Plastoquinone [periplasm] -> Nicotinamide adenine dinucleotide [cytosol] + 3 H+ [periplasm] + Plastoquinol [periplasm]. NAD(P)H dehydrogenase (plastoquinone-8 & 3 protons) (periplasm), encoded by (WP_085432503.1 and WP_085432589.1 and WP_085432859.1 and WP_085432860.1 and WP_085432861.1 and WP_085432862.1 and WP_085432897.1 and WP_085433396.1 and WP_085433735.1 and WP_085433736.1 and WP_085433737.1 and WP_085434066.1 and WP_085434067.1 and WP_085434068.1 and WP_085435660.1 and WP_085436560.1) or (WP_085432503.1 and WP_085432589.1 and WP_085432859.1 and WP_085432860.1 and WP_085432861.1 and WP_085432862.1 and WP_085432897.1 and WP_085433735.1 and WP_085433736.1 and WP_085433737.1 and WP_085434066.1 and WP_085434067.1 and WP_085434068.1 and WP_085434949.1 and WP_085435660.1 and WP_085436560.1).
- 2-Demethylmenaquinone 8 + H+ + Nicotinamide adenine dinucleotide - reduced -> 2-Demethylmenaquinol 8 + Nicotinamide adenine dinucleotide in the cytosol. NADH dehydrogenase (demethylmenaquinone-8 & 0 protons), encoded by WP_085433960.1 or WP_085434417.1.
- 2-Demethylmenaquinol 8 [cytosol] + Tetrathionate [periplasm] -> 2-Demethylmenaquinone 8 [cytosol] + 2 H+ [periplasm] + 2 Thiosulfate [periplasm]. Tetrathionate Dehydrogenase Demethylmenaquinol 8 periplasm, no gene assigned.
- 2-Demethylmenaquinone 8 + H+ + Nicotinamide adenine dinucleotide phosphate - reduced -> 2-Demethylmenaquinol 8 + Nicotinamide adenine dinucleotide phosphate in the cytosol. NADPH Quinone Reductase (2-Demethylmenaquinone-8), encoded by WP_085434634.1.
- 2-Demethylmenaquinol 8 [cytosol] + 2 H+ [periplasm] + Thiosulfate [periplasm] -> 2-Demethylmenaquinone 8 [cytosol] + 2 H+ [cytosol] + Hydrogen sulfide [periplasm] + Sulfite [periplasm]. Thiosulfate Dehydrogenase Demethylmenaquinol 8  periplasm, no gene assigned.

Genes: WP_085433307.1, WP_085436284.1, WP_085436290.1, WP_085436291.1, WP_085435341.1, WP_085435342.1, WP_085435375.1, WP_085435605.1, WP_085433960.1, WP_085434417.1, WP_085432503.1, WP_085436281.1, WP_085434634.1, WP_085436808.1, WP_085432878.1, WP_085432880.1, WP_085432879.1, WP_085432589.1, WP_085432859.1, WP_085432860.1, WP_085432861.1, WP_085432862.1, WP_085432897.1, WP_085433396.1, WP_085433735.1, WP_085433736.1, WP_085433737.1, WP_085434066.1, WP_085434067.1, WP_085434068.1, WP_085435660.1, WP_085436560.1, WP_085434949.1, WP_085434523.1, WP_085435365.1, WP_085435200.1

Subsystem: Oxidative Phosphorylation